One subsystem of Path2Models BMID000000141282, a genome-scale metabolic model of Neosartorya fischeri (strain ATCC 1020 / DSM 3700 / FGSC A1164 / NRRL 181): 1 reaction and 3 genes.
The model assigns no subsystems; reactions are grouped by the KEGG pathway of their KEGG reaction, so a group may be only a fragment of its pathway. Arrows are two-way because the pipeline did not curate directions.

- H2O + perillyl aldehyde + NAD(+) <-> 2 H(+) + NADH(2-) + perillate in the intracellular. Aldehyde:NAD+ oxidoreductase (EC 1.2.1.3), encoded by NFIA_032990 or NFIA_057120 or NFIA_113710. KEGG R06366.

Subsystem: Limonene and pinene degradation